Organism: Paramuricea clavata. Proteins placed by automatic annotation (unreviewed entries).

Other members. Genes: PACLA_8A043172 (A0A6S7HQK1)

Pathway: phosphatidylinositol signaling pathway (signal transduction) in Paramuricea clavata.
